Lipoprotein biosynthesis (signal peptide cleavage) in Blautia obeum A2-162

Class: Protein modification. Proteins placed by automatic annotation (unreviewed entries).

Other members. Genes: lspA (CK5_26590, D4LT43)
